Organism: Corynebacterium hindlerae. Proteins placed by automatic annotation (unreviewed entries).

Sub-pathway: 2-hydroxy-3-oxobutyl phosphate from D-ribulose 5-phosphate
Step 1 of 1: 3,4-dihydroxy-2-butanone-4-phosphate synthase (EC 4.1.99.12); GTP cyclohydrolase II (EC 3.5.4.25). Genes: ribBA (HW450_01005, A0A7G5FFI2)
  D-ribulose 5-phosphate = (2S)-2-hydroxy-3-oxobutyl phosphate + formate + H(+) [RHEA:18457]
  GTP + 4 H2O = 2,5-diamino-6-hydroxy-4-(5-phosphoribosylamino)-pyrimidine + formate + 2 phosphate + 3 H(+) [RHEA:23704]

Sub-pathway: 5-amino-6-(D-ribitylamino)uracil from GTP
Step 2 of 4: diaminohydroxyphosphoribosylaminopyrimidine deaminase (EC 3.5.4.26); 5-amino-6-(5-phosphoribosylamino)uracil reductase (EC 1.1.1.193). Genes: ribD (HW450_01015, A0A7G5FFI4)
  2,5-diamino-6-hydroxy-4-(5-phosphoribosylamino)-pyrimidine + H2O + H(+) = 5-amino-6-(5-phospho-D-ribosylamino)uracil + NH4(+) [RHEA:21868]
  5-amino-6-(5-phospho-D-ribitylamino)uracil + NADP(+) = 5-amino-6-(5-phospho-D-ribosylamino)uracil + NADPH + H(+) [RHEA:17845]

Sub-pathway: riboflavin from 2-hydroxy-3-oxobutyl phosphate and 5-amino-6-(D-ribitylamino)uracil
Step 1 of 2: 6,7-dimethyl-8-ribityllumazine synthase (EC 2.5.1.78). Genes: ribH (HW450_01000, A0A7G5FFI1)
  (2S)-2-hydroxy-3-oxobutyl phosphate + 5-amino-6-(D-ribitylamino)uracil = 6,7-dimethyl-8-(1-D-ribityl)lumazine + phosphate + 2 H2O + H(+) [RHEA:26152]

Pathway: riboflavin biosynthesis (cofactor biosynthesis) in Corynebacterium hindlerae.
